Mycoplasmoides fastidiosum 4822

Carbohydrate-active enzymes of this genome, by CAZy family (locus or protein name [GenBank protein]).
Taxonomy ID: 92758
Lineage: cellular organisms; Bacteria; Bacillati; Mycoplasmatota; Mycoplasmoidales; Mycoplasmoidaceae; Mycoplasmoides
Glycoside Hydrolases (GH) in 6 proteins; Carbohydrate Esterases (CE) in 1 proteins

GH1
  NPA10_04115 [UUD37726.1]
GH13
  NPA10_04170 [UUD38151.1]
  NPA10_04155 (PulA) [UUD37733.1]
GH33
  NPA10_03900 [UUD37685.1]
GH65
  NPA10_04165 [UUD37735.1]
GHnc
  NPA10_03975 [UUD37699.1]
CE9
  NPA10_02030 (NagA) [UUD37341.1]